Glycolysis in Zeaxanthinibacter enoshimensis

Class: Carbohydrate degradation. Proteins placed by automatic annotation (unreviewed entries).

Sub-pathway: D-glyceraldehyde 3-phosphate and glycerone phosphate from D-glucose
Step 2 of 4: glucose-6-phosphate isomerase (EC 5.3.1.9). Genes: pgi (CLV82_0932, A0A4R6TNI1)
  alpha-D-glucose 6-phosphate = beta-D-fructose 6-phosphate [RHEA:11816]
Step 3 of 4: diphosphate--fructose-6-phosphate 1-phosphotransferase (EC 2.7.1.90). Genes: CLV82_0251 (A0A4R6TQM5)
  beta-D-fructose 6-phosphate + diphosphate = beta-D-fructose 1,6-bisphosphate + phosphate + H(+) [RHEA:13613]
Step 3 of 4: 6-phosphofructokinase (EC 2.7.1.11). Genes: pfkA (CLV82_1839, A0A4R6TKG5)
  beta-D-fructose 6-phosphate + ATP = beta-D-fructose 1,6-bisphosphate + ADP + H(+) [RHEA:16109]
Step 4 of 4: fructose-bisphosphate aldolase (EC 4.1.2.13). Genes: CLV82_1385 (A0A4R6TIU2)
  beta-D-fructose 1,6-bisphosphate = D-glyceraldehyde 3-phosphate + dihydroxyacetone phosphate [RHEA:14729]

Sub-pathway: D-glyceraldehyde 3-phosphate from glycerone phosphate
Step 1 of 1: triose-phosphate isomerase (EC 5.3.1.1). Genes: tpiA (CLV82_2586, A0A4R6TH01)
  D-glyceraldehyde 3-phosphate = dihydroxyacetone phosphate [RHEA:18585]

Sub-pathway: pyruvate from D-glyceraldehyde 3-phosphate
Step 2 of 5: phosphoglycerate kinase (EC 2.7.2.3). Genes: pgk (CLV82_0634, A0A4V6PWC4)
  (2R)-3-phosphoglycerate + ATP = (2R)-3-phospho-glyceroyl phosphate + ADP [RHEA:14801]
Step 3 of 5: phosphoglycerate mutase (2,3-diphosphoglycerate-dependent) (EC 5.4.2.11); phosphoglycerate mutase (2,3-diphosphoglycerate-independent) (EC 5.4.2.12). Genes: gpmI (CLV82_1410, A0A4R6TN40)
  (2R)-2-phosphoglycerate = (2R)-3-phosphoglycerate [RHEA:15901]
Step 4 of 5: phosphopyruvate hydratase (EC 4.2.1.11). Genes: eno (CLV82_2475, A0A4R6TII6)
  (2R)-2-phosphoglycerate = phosphoenolpyruvate + H2O [RHEA:10164]
Step 5 of 5: pyruvate kinase (EC 2.7.1.40). Genes: CLV82_0766 (A0A4R6TVG7)
  pyruvate + ATP = phosphoenolpyruvate + ADP + H(+) [RHEA:18157]
